Trans-cinnamate biosynthesis in Oryza punctata

Class: Phenylpropanoid metabolism. Proteins placed by automatic annotation (unreviewed entries).

Sub-pathway: trans-cinnamate from L-phenylalanine
Step 1 of 1: phenylalanine ammonia-lyase (EC 4.3.1.24); phenylalanine/tyrosine ammonia-lyase (EC 4.3.1.25). Genes: OPUNC02G22510 (A0A0E0K2L0), OPUNC02G22530 (A0A0E0K2L2), OPUNC02G22540 (A0A0E0K2L3), OPUNC02G22560 (A0A0E0K2L5), OPUNC04G16580 (A0A0E0KSV8), OPUNC04G16600 (A0A0E0KSW0), OPUNC05G15280 (A0A0E0L2U6), OPUNC11G20190 (A0A0E0MIH0)
  L-phenylalanine = (E)-cinnamate + NH4(+) [RHEA:21384]
